Non-phosphorylated Entner-Doudoroff pathway in Faecalibacter bovis ZY171143

Genome GCF_017948305.1 (Bacteroidota); 3 of 11 orthologous groups present.

- Gdh, Glucose 1-dehydrogenase (COG1063; EC 1.1.1.47): J9309_RS05295 (WP_230477494.1, 347 aa)
- Gld, Glucose 1-dehydrogenase (COG2303; EC 1.1.5.9): J9309_RS08650 (WP_230475489.1, 509 aa)
- Gad, Gluconate dehydratase (COG4948; EC 4.2.1.39): J9309_RS08465 (WP_230475453.1, 344 aa)
Not found in this genome: Gnl (COG3386), GntK (COG3265), GntF (COG1070), CutA (COG1529), CutB (COG1319), CutC (COG2080), GckA (COG2379), GarK (COG1929)
